L-alanine degradation via dehydrogenase pathway in Rhodococcus spongiicola

Class: Amino-acid degradation. Proteins placed by automatic annotation (unreviewed entries).

Sub-pathway: NH(3) and pyruvate from L-alanine
Step 1 of 1: alanine dehydrogenase (EC 1.4.1.1). Genes: ald (EF834_06580, A0A3S3ANV6)
  L-alanine + NAD(+) + H2O = pyruvate + NH4(+) + NADH + H(+) [RHEA:18405]
